One subsystem of EMBL GEMs Pseudomonas hussainii JCM 19513, a genome-scale metabolic model of Pseudomonas hussainii JCM 19513: 14 reactions and 21 genes.
The model file names no subsystems; reactions are grouped by the subsystem or pathway that their identifiers have in BiGG, VMH, KEGG or MetaCyc, so a group may be only a fragment of its pathway.

1. Phosphoribosylpyrophosphate synthetase, EC 2.7.6.1
   ATP + Alpha-D-Ribose 5-phosphate <-> AMP + H+ + 5-Phospho-alpha-D-ribose 1-diphosphate  (cytosol)
   Genes: WP_071871886.1

2. ATP phosphoribosyltransferase, EC 2.4.2.17
   ATP + 5-Phospho-alpha-D-ribose 1-diphosphate -> Diphosphate + 1-(5-Phosphoribosyl)-ATP  (cytosol)
   Genes: WP_071872009.1

3. Phosphoribosyl-ATP pyrophosphatase, EC 3.6.1.31
   H2O + 1-(5-Phosphoribosyl)-ATP -> H+ + Diphosphate + 1-(5-Phosphoribosyl)-AMP  (cytosol)
   Genes: WP_074864200.1 or WP_074868346.1

4. Phosphoribosyl-AMP cyclohydrolase, EC 3.5.4.19
   H2O + 1-(5-Phosphoribosyl)-AMP -> 1-(5-Phosphoribosyl)-5-[(5-phosphoribosylamino)methylideneamino]imidazole-4-carboxamide  (cytosol)
   Genes: WP_074864200.1 or WP_074868347.1

5. 1-(5-phosphoribosyl)-5-[(5-phosphoribosylamino)methylideneamino)imidazole-4-carboxamide isomerase, EC 5.3.1.16
   1-(5-Phosphoribosyl)-5-[(5-phosphoribosylamino)methylideneamino]imidazole-4-carboxamide <-> 5-[(5-phospho-1-deoxyribulos-1-ylamino)methylideneamino]-1-(5-phosphoribosyl)imidazole-4-carboxamide  (cytosol)
   Genes: WP_074868516.1

6. Imidazole-glycerol-3-phosphate synthase, EC 4.1.3.-
   L-Glutamine + 5-[(5-phospho-1-deoxyribulos-1-ylamino)methylideneamino]-1-(5-phosphoribosyl)imidazole-4-carboxamide -> 5-Amino-1-(5-Phospho-D-ribosyl)imidazole-4-carboxamide + D-erythro-1-(Imidazol-4-yl)glycerol 3-phosphate + L-Glutamate + H+  (cytosol)
   Genes: WP_074868466.1 or WP_074868623.1 or (WP_071870980.1 and WP_074868510.1) or (WP_074868464.1 and WP_074868466.1)

7. Imidazoleglycerol-phosphate dehydratase, EC 4.2.1.19
   D-erythro-1-(Imidazol-4-yl)glycerol 3-phosphate -> H2O + 3-(Imidazol-4-yl)-2-oxopropyl phosphate  (cytosol)
   Genes: WP_074868507.1

8. Histidinol-phosphate transaminase, EC 2.6.1.9
   L-Glutamate + 3-(Imidazol-4-yl)-2-oxopropyl phosphate -> 2-Oxoglutarate + L-Histidinol phosphate  (cytosol)
   Genes: WP_074870513.1

9. Histidinol-phosphatase, EC 3.1.3.15
   H2O + L-Histidinol phosphate -> L-Histidinol + Phosphate  (cytosol)
   Genes: WP_074864025.1

10. Histidinol dehydrogenase, EC 1.1.1.23
   H2O + L-Histidinol + 2 NAD+ -> 3 H+ + L-Histidine + 2 NADH  (cytosol)
   Genes: WP_074870511.1

11. Histidase r, EC 4.3.1.3
   L-Histidine -> Ammonium + Urocanate  (cytosol)
   Genes: WP_074865152.1 or WP_074870568.1

12. Urocanase, EC 4.2.1.49
   H2O + Urocanate -> 4-Imidazolone-5-propanoate  (cytosol)
   Genes: WP_074870570.1

13. Imidazolonepropionase, EC 3.5.2.7
   H2O + 4-Imidazolone-5-propanoate -> H+ + N-Formimidoyl-L-glutamate  (cytosol)
   Genes: WP_074867216.1 or WP_074870574.1

14. Formimidoylglutamase, EC 3.5.3.8
   H+ + H2O + N-Formimidoyl-L-glutamate -> L-Glutamate + Formamide  (cytosol)
   Genes: WP_074870572.1

Genes: WP_071872009.1, WP_074870572.1, WP_074865152.1, WP_074870568.1, WP_074870511.1, WP_074864025.1, WP_074870513.1, WP_074868466.1, WP_074868623.1, WP_071870980.1, WP_074868510.1, WP_074868464.1, WP_074868507.1, WP_074867216.1, WP_074870574.1, WP_074864200.1, WP_074868347.1, WP_074868346.1, WP_074868516.1, WP_071871886.1, WP_074870570.1

Subsystem: Histidine metabolism